Clusters of the STRING functional association network
Organism: Manihot esculenta

Mixed, incl. RPM1-interacting protein 4/NOI4, and ADP binding: A0A251JEE8, A0A2C9U3N6, A0A2C9UDU8, A0A2C9UE55, A0A2C9UN79, A0A2C9UP29, A0A2C9URA0, A0A2C9UT19, A0A2C9UTL5, A0A2C9UZV6, A0A2C9V2U2, A0A2C9V4C7, A0A2C9V4V3, A0A2C9V5C5, A0A2C9V6B3, A0A2C9WA15
RPM1-interacting protein 4/NOI4, and Virus X resistance protein-like, coiled-coil domain: A0A2C9U3N6, A0A2C9UE55, A0A2C9UP29, A0A2C9URA0, A0A2C9UTL5, A0A2C9UZV6, A0A2C9V2U2, A0A2C9V4C7, A0A2C9V4V3, A0A2C9V6B3
RPM1-interacting protein 4/NOI4, and Virus X resistance protein-like, coiled-coil domain: A0A2C9UE55, A0A2C9UP29, A0A2C9URA0, A0A2C9UTL5, A0A2C9V4V3
5-3 exoribonuclease activity, and AAA domain: A0A251K7N6, A0A251KR55, A0A251LR74, A0A2C9UWB7, A0A2C9VBI4, A0A2C9VHF3, A0A2C9VUU3, A0A2C9VXR3, A0A2C9W0R2, A0A2C9W9F7, A0A2C9WNA8
5-3 exoribonuclease activity, and Domain present in proteins, which are involved in regulation of nuclear pre-mRNA: A0A2C9UWB7, A0A2C9VBI4, A0A2C9VHF3, A0A2C9W0R2, A0A2C9WNA8
Pollen receptor-like kinase 1-6/SFR4-like, and Phytocyanin: A0A2C9U6E6, A0A2C9UH86, A0A2C9UHV5, A0A2C9VGM0, A0A2C9WBB6
Mixed, incl. E3 ubiquitin-protein ligase PUB22/23/24-like, and Branched-chain amino acid transmembrane transporter activity: A0A251KLT3, A0A251LH90, A0A2C9TZY4, A0A2C9U0U1, A0A2C9U6A2, A0A2C9UAW0, A0A2C9UBG1, A0A2C9UDH8, A0A2C9UNI3, A0A2C9UPG9, A0A2C9UV57, A0A2C9UVQ6, A0A2C9UZV8, A0A2C9V025, A0A2C9V1P9, A0A2C9V7V0, A0A2C9VD32, A0A2C9VD36, A0A2C9VFE1, A0A2C9VH00, A0A2C9VTY4, A0A2C9VVF3, A0A2C9W080, A0A2C9W5V4, A0A2C9W784, A0A2C9W8M7, A0A2C9W936, A0A2C9WC06, A0A2C9WE31, A0A2C9WED3, A0A2C9WLD3, A0A2C9WMC7, A0A2C9WMK0
Mixed, incl. E3 ubiquitin-protein ligase PUB22/23/24-like, and Abaxial cell fate specification: A0A251KLT3, A0A251LH90, A0A2C9TZY4, A0A2C9U0U1, A0A2C9U6A2, A0A2C9UDH8, A0A2C9UNI3, A0A2C9UPG9, A0A2C9UZV8, A0A2C9V025, A0A2C9V7V0, A0A2C9VD32, A0A2C9VD36, A0A2C9VFE1, A0A2C9VH00, A0A2C9VTY4, A0A2C9W080, A0A2C9W5V4, A0A2C9W8M7, A0A2C9WC06, A0A2C9WED3, A0A2C9WLD3, A0A2C9WMC7, A0A2C9WMK0
Mixed, incl. Abaxial cell fate specification, and Domain of unknown function (DUF4793): A0A251KLT3, A0A2C9U0U1, A0A2C9UDH8, A0A2C9UNI3, A0A2C9UPG9, A0A2C9UZV8, A0A2C9V025, A0A2C9V7V0, A0A2C9VD32, A0A2C9VD36, A0A2C9VFE1, A0A2C9VH00, A0A2C9W080, A0A2C9W8M7, A0A2C9WMC7, A0A2C9WMK0
Abaxial cell fate specification, and Domain of unknown function (DUF4793): A0A251KLT3, A0A2C9U0U1, A0A2C9UNI3, A0A2C9UZV8, A0A2C9V025, A0A2C9VD36, A0A2C9VFE1, A0A2C9W080, A0A2C9WMC7, A0A2C9WMK0
Domain of unknown function (DUF4793), and Branched-chain amino acid transmembrane transporter activity: A0A251KLT3, A0A2C9UZV8, A0A2C9V025, A0A2C9WMC7, A0A2C9WMK0
Mixed, incl. Acetyltransferase (GNAT) domain, and Salicylic acid biosynthetic process: A0A2C9UDH8, A0A2C9UPG9, A0A2C9V7V0, A0A2C9VD32, A0A2C9VH00, A0A2C9W8M7
E3 ubiquitin-protein ligase PUB22/23/24-like, and PUB protein, U-box domain, plant: A0A251LH90, A0A2C9TZY4, A0A2C9U6A2, A0A2C9VTY4, A0A2C9WC06, A0A2C9WLD3
Branched-chain amino acid transmembrane transporter activity, and Golgi to plasma membrane protein transport: A0A2C9UBG1, A0A2C9UV57, A0A2C9V1P9, A0A2C9W784, A0A2C9WE31
Mixed, incl. Tautomerase/MIF superfamily, and PUB protein, U-box domain, plant: A0A251KKK0, A0A251L5Q5, A0A2C9U0V6, A0A2C9U1Z6, A0A2C9U386, A0A2C9U4W9, A0A2C9U6H0, A0A2C9U7I2, A0A2C9U8M1, A0A2C9U8Z8, A0A2C9UG60, A0A2C9UJD8, A0A2C9UMB1, A0A2C9UPJ6, A0A2C9UPN2, A0A2C9USV3, A0A2C9UTH1, A0A2C9UTZ3, A0A2C9UWK7, A0A2C9UWW3, A0A2C9V242, A0A2C9V6F2, A0A2C9V8U0, A0A2C9V9S4, A0A2C9V9T0, A0A2C9V9X1, A0A2C9VAS4, A0A2C9VBJ0, A0A2C9VC69, A0A2C9VEU8, A0A2C9VG64, A0A2C9VG66, A0A2C9VGI2, A0A2C9VGP9, A0A2C9VHY6, A0A2C9VJU4, A0A2C9VLG4, A0A2C9VT41, A0A2C9VZS9, A0A2C9W025, A0A2C9W0U5, A0A2C9W684, A0A2C9WH90, A0A2C9WHI8, A0A2C9WM42, A0A2C9WN36, A0A2C9WPP0
Mixed, incl. Tautomerase/MIF superfamily, and Gamma interferon inducible lysosomal thiol reductase (GILT): A0A251KKK0, A0A2C9U0V6, A0A2C9U1Z6, A0A2C9U386, A0A2C9U6H0, A0A2C9U8M1, A0A2C9UG60, A0A2C9UMB1, A0A2C9UPJ6, A0A2C9UTH1, A0A2C9UWK7, A0A2C9V8U0, A0A2C9V9S4, A0A2C9V9T0, A0A2C9V9X1, A0A2C9VAS4, A0A2C9VBJ0, A0A2C9VC69, A0A2C9VEU8, A0A2C9VG64, A0A2C9VG66, A0A2C9VGI2, A0A2C9VGP9, A0A2C9VHY6, A0A2C9VJU4, A0A2C9VZS9, A0A2C9WM42, A0A2C9WN36
Mixed, incl. Tautomerase/MIF superfamily, and Gamma interferon inducible lysosomal thiol reductase (GILT): A0A251KKK0, A0A2C9U1Z6, A0A2C9U386, A0A2C9U6H0, A0A2C9U8M1, A0A2C9UG60, A0A2C9UMB1, A0A2C9UPJ6, A0A2C9V8U0, A0A2C9V9S4, A0A2C9V9T0, A0A2C9VAS4, A0A2C9VBJ0, A0A2C9VEU8, A0A2C9VG66, A0A2C9VGI2, A0A2C9VHY6, A0A2C9VZS9, A0A2C9WM42, A0A2C9WN36
Mixed, incl. Tautomerase/MIF superfamily, and PDCD5-like: A0A251KKK0, A0A2C9U6H0, A0A2C9U8M1, A0A2C9UG60, A0A2C9UMB1, A0A2C9V8U0, A0A2C9V9S4, A0A2C9VBJ0, A0A2C9VEU8, A0A2C9VG66, A0A2C9VGI2, A0A2C9WN36
PDCD5-like, and 5-3 DNA helicase activity: A0A251KKK0, A0A2C9U6H0, A0A2C9UG60, A0A2C9V8U0, A0A2C9VEU8
Mixed, incl. Gamma interferon inducible lysosomal thiol reductase (GILT), and Armadillo/beta-catenin-like repeat: A0A2C9UPJ6, A0A2C9V9T0, A0A2C9VAS4, A0A2C9VHY6, A0A2C9VZS9, A0A2C9WM42
SUZ domain, and Uncharacterized conserved protein (DUF2045): A0A2C9U0V6, A0A2C9UTH1, A0A2C9VC69, A0A2C9VG64, A0A2C9VJU4
Mixed, incl. E3 ubiquitin-protein ligase PUB22/23/24-like, and Methyltransferase (Class A): A0A251L5Q5, A0A2C9U4W9, A0A2C9U7I2, A0A2C9U8Z8, A0A2C9UJD8, A0A2C9UPN2, A0A2C9USV3, A0A2C9UTZ3, A0A2C9UWW3, A0A2C9V242, A0A2C9V6F2, A0A2C9VLG4, A0A2C9VT41, A0A2C9W025, A0A2C9W0U5, A0A2C9W684, A0A2C9WH90, A0A2C9WHI8, A0A2C9WPP0
Mixed, incl. HEAT, type 2, and CLASP N terminal: A0A251L5Q5, A0A2C9U4W9, A0A2C9U7I2, A0A2C9U8Z8, A0A2C9UJD8, A0A2C9UTZ3, A0A2C9V242, A0A2C9VLG4, A0A2C9VT41, A0A2C9W0U5, A0A2C9W684, A0A2C9WH90, A0A2C9WPP0
CLASP N terminal, and Armadillo/beta-catenin-like repeats: A0A251L5Q5, A0A2C9U7I2, A0A2C9U8Z8, A0A2C9W684, A0A2C9WPP0
Methyltransferase (Class A), and E3 ubiquitin-protein ligase PUB22/23/24-like: A0A2C9UPN2, A0A2C9USV3, A0A2C9UWW3, A0A2C9V6F2, A0A2C9W025, A0A2C9WHI8
GDSL lipase/esterase-like, plant, and Mitochondrial fission ELM1: MANES_S101100, A0A251LQY7, A0A2C9U3K2, A0A2C9U5F4, A0A2C9U6Z5, A0A2C9U7E9, A0A2C9UDW7, A0A2C9UI35, A0A2C9UMS9, A0A2C9UQ47, A0A2C9UT17, A0A2C9UXK2, A0A2C9UZF6, A0A2C9V1Q2, A0A2C9V886, A0A2C9V8A5, A0A2C9VEC5, A0A2C9VKP3, A0A2C9VL15, A0A2C9VPS4, A0A2C9VQ40, A0A2C9VSM7, A0A2C9VVM6, A0A2C9VWA0, A0A2C9VXM5, A0A2C9VYD3, A0A2C9W2L7, A0A2C9W2N6, A0A2C9W716, A0A2C9W779, A0A2C9W7M6, A0A2C9WCQ9, A0A2C9WCT9, A0A2C9WDM6, A0A2C9WEE7, A0A2C9WHT0, A0A2C9WK51, A0A2C9WKG1, A0A2C9WL00, A0A2C9WMS3
poly(A) binding, and Thaumatin, conserved site: A0A2C9U5J0, A0A2C9UDN4, A0A2C9UHY3, A0A2C9V999, A0A2C9VM36, A0A2C9W8H7
Mixed, incl. Lipase, GDSL, active site, and Mitochondrial fission ELM1: MANES_S101100, A0A251LQY7, A0A2C9UMS9, A0A2C9UXK2, A0A2C9V1Q2, A0A2C9V8A5, A0A2C9VKP3, A0A2C9VL15, A0A2C9VSM7, A0A2C9VWA0, A0A2C9VXM5, A0A2C9VYD3, A0A2C9W2N6, A0A2C9WCQ9, A0A2C9WCT9, A0A2C9WDM6, A0A2C9WEE7, A0A2C9WHT0, A0A2C9WK51, A0A2C9WKG1, A0A2C9WL00
Mixed, incl. Mitochondrial fission ELM1, and GDSL esterase/lipase GLIP1-5/GLL25: A0A251LQY7, A0A2C9UMS9, A0A2C9UXK2, A0A2C9V1Q2, A0A2C9V8A5, A0A2C9VL15, A0A2C9VYD3, A0A2C9WDM6, A0A2C9WEE7, A0A2C9WK51
Mixed, incl. Lipase, GDSL, active site, and Integral component of mitochondrial outer membrane: A0A251LQY7, A0A2C9UMS9, A0A2C9WDM6, A0A2C9WEE7, A0A2C9WK51
Lipase, GDSL, active site, and Regulation of seed dormancy process: MANES_S101100, A0A2C9VKP3, A0A2C9VSM7, A0A2C9VWA0, A0A2C9VXM5, A0A2C9W2N6, A0A2C9WCQ9, A0A2C9WCT9, A0A2C9WHT0, A0A2C9WL00
GDSL esterase/lipase GLIP1-5/GLL25, and Regulation of seed dormancy process: MANES_S101100, A0A2C9VKP3, A0A2C9VSM7, A0A2C9VWA0, A0A2C9W2N6
GDSL lipase/esterase-like, plant, and SGNH hydrolase-type esterase domain: A0A2C9U5F4, A0A2C9U6Z5, A0A2C9U7E9, A0A2C9UI35, A0A2C9UQ47, A0A2C9UT17, A0A2C9UZF6, A0A2C9V886, A0A2C9VEC5, A0A2C9VPS4, A0A2C9VQ40, A0A2C9W2L7, A0A2C9W7M6, A0A2C9WMS3
Tub family, and GDSL lipase/esterase-like, plant: A0A2C9UI35, A0A2C9UQ47, A0A2C9UT17, A0A2C9W2L7, A0A2C9WMS3
Mixed, incl. Acetylesterase activity, and SGNH hydrolase-type esterase domain: A0A2C9UZF6, A0A2C9V886, A0A2C9VPS4, A0A2C9VQ40, A0A2C9W7M6
Glycosyl hydrolase family 100, and GDSL lipase/esterase-like, plant: MANES_S073100, MANES_S026900, MANES_S027600, A0A251KHY4, A0A251LJT0, A0A2C9TZK2, A0A2C9U1Y7, A0A2C9U5H4, A0A2C9U5P0, A0A2C9U6M3, A0A2C9U7L8, A0A2C9UGJ3, A0A2C9UIK4, A0A2C9UK75, A0A2C9UTL1, A0A2C9UW60, A0A2C9UXF1, A0A2C9V0A5, A0A2C9V1R9, A0A2C9V570, A0A2C9VBT8, A0A2C9VCM4, A0A2C9VDC5, A0A2C9VFB3, A0A2C9VLA9, A0A2C9VPC8, A0A2C9VS97, A0A2C9VU17, A0A2C9VXQ2, A0A2C9VY34, A0A2C9W1C8, A0A2C9W788, A0A2C9WBL8, A0A2C9WBW9, A0A2C9WEH6, A0A2C9WNV6, NINV6
Glycosyl hydrolase family 100, and GDSL lipase/esterase-like, plant: MANES_S073100, MANES_S026900, MANES_S027600, A0A251KHY4, A0A251LJT0, A0A2C9U1Y7, A0A2C9U5H4, A0A2C9U5P0, A0A2C9UIK4, A0A2C9UTL1, A0A2C9UXF1, A0A2C9V0A5, A0A2C9V1R9, A0A2C9V570, A0A2C9VBT8, A0A2C9VCM4, A0A2C9VFB3, A0A2C9VLA9, A0A2C9VU17, A0A2C9VXQ2, A0A2C9VY34, A0A2C9W1C8, A0A2C9WBW9, A0A2C9WEH6, A0A2C9WNV6, NINV6
Mixed, incl. Glycosyl hydrolase family 100, and Lipase, GDSL, active site: MANES_S073100, MANES_S026900, MANES_S027600, A0A251KHY4, A0A251LJT0, A0A2C9U1Y7, A0A2C9U5H4, A0A2C9U5P0, A0A2C9UTL1, A0A2C9UXF1, A0A2C9V1R9, A0A2C9V570, A0A2C9VFB3, A0A2C9VLA9, A0A2C9VU17, A0A2C9VXQ2, A0A2C9VY34, A0A2C9W1C8, A0A2C9WEH6, A0A2C9WNV6, NINV6
Mixed, incl. Alkaline and neutral invertase, and Lipase, GDSL, active site: MANES_S073100, MANES_S026900, A0A251LJT0, A0A2C9U1Y7, A0A2C9U5H4, A0A2C9U5P0, NINV6
Mixed, incl. Alkaline and neutral invertase, and Plastoglobular protein 18-like: A0A251KHY4, A0A2C9UTL1, A0A2C9V570, A0A2C9VLA9, A0A2C9W1C8, A0A2C9WEH6, A0A2C9WNV6
